N(7)-methylguanine-tRNA biosynthesis in Caulobacter mirabilis

Class: tRNA modification. Proteins placed by automatic annotation (unreviewed entries).

Member: tRNA (guanine(46)-N(7))-methyltransferase (EC 2.1.1.33). Genes: trmB (CSW64_00790, A0A2D2ASV1)
  guanosine(46) in tRNA + S-adenosyl-L-methionine = N(7)-methylguanosine(46) in tRNA + S-adenosyl-L-homocysteine [RHEA:42708]
